A/V-type ATP synthase in Bacterioplanoides SCSIO 12839

Genome GCF_024397975.1 (Gammaproteobacteria); 4 of 8 orthologous groups present.

- NtpA, Archaeal/vacuolar-type H+-ATPase catalytic subunit A/Vma1 (COG1155; EC 7.1.2.2): KFF03_RS14345 (WP_255857602.1, 618 aa)
  ATP + H2O + 4 H(+)(in) = ADP + phosphate + 5 H(+)(out)
- NtpB, Archaeal/vacuolar-type H+-ATPase subunit B/Vma2 (COG1156; EC 7.1.2.2): KFF03_RS14375 (WP_255857608.1, 470 aa)
  ATP + H2O + 4 H(+)(in) = ADP + phosphate + 5 H(+)(out)
- NtpI, Archaeal/vacuolar-type H+-ATPase subunit I/STV1 (COG1269; EC 7.1.2.2): KFF03_RS14365 (WP_255857606.1, 613 aa)
  ATP + H2O + 4 H(+)(in) = ADP + phosphate + 5 H(+)(out)
- NtpD, Archaeal/vacuolar-type H+-ATPase subunit D/Vma8 (COG1394; EC 7.1.2.2): KFF03_RS14370 (WP_255857607.1, 213 aa)
  ATP + H2O + 4 H(+)(in) = ADP + phosphate + 5 H(+)(out)
Not found in this genome: NtpE (COG1390), NtpF (COG1436), NtpC (COG1527), NtpH (COG2811)
